RNA biosynthesis > transcriptional regulation > AHL transcription factor superfamily
Actinidia chinensis, MapMan bin assignment (PLAZA 5.0)

Identifier: 15.5.8
Parent bin: RNA biosynthesis > transcriptional regulation
Child terms with annotated genes: RNA biosynthesis > transcriptional regulation > AHL transcription factor superfamily > clade-A transcription factor (AHL) (21); RNA biosynthesis > transcriptional regulation > AHL transcription factor superfamily > clade-B transcription factor (AHL) (19)

RNA biosynthesis > transcriptional regulation > AHL transcription factor superfamily > clade-A transcription factor (AHL) (21):
- Actinidia12268
- Actinidia15529
- Actinidia14812
- Actinidia05246
- Actinidia06120
- Actinidia39886
- Actinidia23673
- Actinidia03379
- Actinidia30823
- Actinidia27428
- Actinidia16382
- Actinidia25958
- Actinidia17083
- Actinidia06782
- Actinidia31419
- Actinidia38948
- Actinidia19636
- Actinidia11219
- Actinidia02926
- Actinidia06963
- Actinidia11337

RNA biosynthesis > transcriptional regulation > AHL transcription factor superfamily > clade-B transcription factor (AHL) (19):
- Actinidia17146
- Actinidia12707
- Actinidia12260
- Actinidia03301
- Actinidia14475
- Actinidia15524
- Actinidia22857
- Actinidia27385
- Actinidia17076
- Actinidia39874
- Actinidia10024
- Actinidia09215
- Actinidia02076
- Actinidia03084
- Actinidia27431
- Actinidia33423
- Actinidia14813
- Actinidia20919
- Actinidia31793
